Pathway: Carbon fixation in photosynthetic organisms - Alysiella filiformis
KEGG pathway aff00710
Organism: Alysiella filiformis (Prokaryotes > Bacteria > Betaproteobacteria > Alysiella)
The steps and any description are KEGG's general ones. This genome's genes are matched to them by orthology.
Class: Metabolism > Energy metabolism

Reductive pentose phosphate cycle (Calvin cycle) (module M00165, partly present)
(1) CO2 + D-Ribulose 1,5-bisphosphate => 3-Phospho-D-glycerate. Reaction R00024. No gene is listed for this step.
(2) 3-Phospho-D-glycerate => 3-Phospho-D-glyceroyl phosphate. ATP + 3-Phospho-D-glycerate <=> ADP + 3-Phospho-D-glyceroyl phosphate (R01512, EC 2.7.2.3). Catalysed by phosphoglycerate kinase: H3L97_01690.
(3) 3-Phospho-D-glyceroyl phosphate => D-Glyceraldehyde 3-phosphate. D-Glyceraldehyde 3-phosphate + Orthophosphate + NAD+ <=> 3-Phospho-D-glyceroyl phosphate + NADH + H+ (R01061, EC 1.2.1.12). Catalysed by glyceraldehyde 3-phosphate dehydrogenase (phosphorylating): gap (H3L97_02645).
(4) D-Glyceraldehyde 3-phosphate <=> Glycerone phosphate (R01015, EC 5.3.1.1). Catalysed by triosephosphate isomerase (TIM): H3L97_00700.
(5) D-Glyceraldehyde 3-phosphate + Glycerone phosphate => D-Fructose 1,6-bisphosphate. D-Fructose 1,6-bisphosphate <=> Glycerone phosphate + D-Glyceraldehyde 3-phosphate (R01068, EC 4.1.2.13). Catalysed by fructose-bisphosphate aldolase, class II: H3L97_05445.
(6) D-Fructose 1,6-bisphosphate => D-Fructose 6-phosphate. D-Fructose 1,6-bisphosphate + H2O <=> D-Fructose 6-phosphate + Orthophosphate (R00762, EC 3.1.3.11). Catalysed by fructose-1,6-bisphosphatase I: H3L97_10175.
(7) D-Fructose 6-phosphate + D-Glyceraldehyde 3-phosphate <=> D-Erythrose 4-phosphate + D-Xylulose 5-phosphate (R01067, EC 2.2.1.1). Catalysed by transketolase: tkt (H3L97_09810).
(8) D-Erythrose 4-phosphate + Glycerone phosphate => Sedoheptulose 1,7-bisphosphate. Sedoheptulose 1,7-bisphosphate <=> Glycerone phosphate + D-Erythrose 4-phosphate (R01829, EC 4.1.2.13). Catalysed by fructose-bisphosphate aldolase, class II: H3L97_05445.
(9) From the product of step 7: D-Erythrose 4-phosphate + D-Fructose 6-phosphate => Sedoheptulose 7-phosphate + D-Glyceraldehyde 3-phosphate. Sedoheptulose 7-phosphate + D-Glyceraldehyde 3-phosphate <=> D-Erythrose 4-phosphate + D-Fructose 6-phosphate (R08575, EC 2.2.1.2). Catalysed by transaldolase: tal (H3L97_06150).
(10) From the product of step 8: Sedoheptulose 1,7-bisphosphate => Sedoheptulose 7-phosphate. Reaction R01845. No gene is listed for this step.
(11) Sedoheptulose 7-phosphate + D-Glyceraldehyde 3-phosphate <=> D-Ribose 5-phosphate + D-Xylulose 5-phosphate (R01641, EC 2.2.1.1). Catalysed by transketolase: tkt.
(12) D-Ribose 5-phosphate <=> D-Ribulose 5-phosphate (R01056, EC 5.3.1.6). Catalysed by ribose 5-phosphate isomerase A: rpiA (H3L97_00430).
(13) From the product of step 11: D-Xylulose 5-phosphate => D-Ribulose 5-phosphate. D-Ribulose 5-phosphate <=> D-Xylulose 5-phosphate (R01529, EC 5.1.3.1). Catalysed by ribulose-phosphate 3-epimerase: rpe (H3L97_07975).
(14) D-Ribulose 5-phosphate => D-Ribulose 1,5-bisphosphate. Reaction R01523. No gene is listed for this step.

C4-dicarboxylic acid cycle, NADP - malic enzyme type (module M00172, partly present)
(1) Phosphoenolpyruvate => Oxaloacetate. Orthophosphate + Oxaloacetate <=> H2O + Phosphoenolpyruvate + CO2 (R00345, EC 4.1.1.31). Catalysed by phosphoenolpyruvate carboxylase: ppc (H3L97_10080).
(2) Oxaloacetate => (S)-Malate. Reaction R00343. No gene is listed for this step.
(3) (S)-Malate <=> Pyruvate + CO2. (S)-Malate + NADP+ <=> Pyruvate + CO2 + NADPH + H+ (R00216, EC 1.1.1.40). Catalysed by malate dehydrogenase (oxaloacetate-decarboxylating)(NADP+): H3L97_06715.
(4) Pyruvate => Phosphoenolpyruvate. Reaction R00206. No gene is listed for this step.
